One subsystem of 2763664.3 (emmamglass/ProbioticsAndWomensHealth), a genome-scale metabolic model of Jutongia hominis: 12 reactions and 10 genes.
The model file names no subsystems; reactions are grouped by the subsystem or pathway that their identifiers have in BiGG, VMH, KEGG or MetaCyc, so a group may be only a fragment of its pathway.
Gene identifiers with a prefix, such as rim:ROI_38050, appear to be sequence matches in KEGG and can belong to other species.

1. Tyrosine Transaminase, EC 2.6.1.1, 2.6.1.5, 2.6.1.57
   L-Tyrosine + 2-Oxoglutarate <-> p-hydroxyphenylpyruvate + L-Glutamate  (cytosol)
   Genes: rim:ROI_38050 or anr:Ana3638_17900 or anr:Ana3638_01860 or mdv:C5Q96_00430 or aeq:AEQU_0678

2. R08774, EC 2.1.1.201
   2-Polyprenyl-6-methoxy-1,4-benzoquinone + S-Adenosyl-L-methionine <-> 2-Polyprenyl-3-methyl-6-methoxy-1,4-benzoquinone + S-Adenosyl-homocysteine + H+  (cytosol)
   Genes: tsn:W908_00170

3. S-Adenosyl-L-Methione:Demethylmenaquinone Methyltransferase, EC 2.1.1.163
   2dmmq7 + S-Adenosyl-L-methionine <-> mql7 + S-Adenosyl-homocysteine + H+  (cytosol)
   Genes: tsn:W908_00170

4. S-adenosyl-L-methione:demethylmenaquinol methyltransferase, EC 2.1.1.163
   Demethylmenaquinol + S-Adenosyl-L-methionine <-> Menaquinol + S-Adenosyl-homocysteine + H+  (cytosol)
   Genes: tsn:W908_00170

5. R05614, EC 2.1.1.64
   2-Octaprenyl-3-methyl-5-hydroxy-6-methoxy-1,4-benzoquinone + S-Adenosyl-L-methionine <-> Ubiquinone-8 + S-Adenosyl-homocysteine + 3 H+  (cytosol)
   Genes: blau:DQQ01_10870 or psab:PSAB_06520

6. S-Adenosyl-L-Methionine:3-(All-Trans-Octaprenyl)Benzene-1,2-Diol 2-O-Methyltransferase, EC 2.1.1.222
   2-Octaprenyl-6-hydroxyphenol + S-Adenosyl-L-methionine <-> 2-Octaprenyl-6-methoxyphenol + S-Adenosyl-homocysteine + H+  (cytosol)
   Genes: blau:DQQ01_10870 or psab:PSAB_06520

7. S-Adenosyl-L-Methionine:3-Polyprenylcatechol 1-O-Methyltransferase;, EC 2.1.1.-, 2.1.1.222
   3-Polyprenylcatechol + S-Adenosyl-L-methionine <-> 2-Polyprenyl-6-methoxyphenol + S-Adenosyl-homocysteine + H+  (cytosol)
   Genes: blau:DQQ01_10870 or psab:PSAB_06520

8. R08781, EC 2.1.1.114, 2.1.1.64
   2-Polyprenyl-3-methyl-5-hydroxy-6-methoxy-1,4-benzoquinone + S-Adenosyl-L-methionine <-> S-Adenosyl-homocysteine + Q  (cytosol)
   Genes: blau:DQQ01_10870 or psab:PSAB_06520

9. Nadh:Menaquinone Oxidoreductase, EC 1.6.5.2
   NADH + H+ + mql7 <-> NAD + Menaquinol  (cytosol)
   Genes: pta:HPL003_03345

10. rxn03397_c, EC 2.1.1.201
   2-Octaprenyl-6-methoxy-1,4-benzoquinone + S-Adenosyl-L-methionine -> 2-Octaprenyl-3-methyl-6-methoxy-1,4-benzoquinone + S-Adenosyl-homocysteine + H+  (cytosol)
   Genes: tsn:W908_00170

11. rxn04674, EC 2.1.1.163
   Demethylphylloquinone + S-Adenosyl-L-methionine -> Vitamin K1 + S-Adenosyl-homocysteine + H+  (cytosol)
   Genes: tsn:W908_00170

12. (1R,6R)-6-hydroxy-2-succinylcyclohexa-2,4-diene-1-carboxylate hydrolyase (2-succinylbenzoate-forming), EC 4.2.1.113
   SHCHC -> Succinylbenzoate + H2O  (cytosol)
   Genes: aap:NT05HA_0092

Subsystem: Ubiquinone and other terpenoid-quinone biosynthesis